EMBL GEMs Flavobacterium urocaniciphilum DSM 27078: Lipopolysaccharide Biosynthesis / Recycling
Organism: Flavobacterium urocaniciphilum DSM 27078
17 reactions and 14 genes.
The model file names no subsystems; reactions are grouped by the subsystem or pathway that their identifiers have in BiGG, VMH, KEGG or MetaCyc, so a group may be only a fragment of its pathway.

1. 3-deoxy -D-manno-octulosonic -acid 8-phosphate synthase, EC 2.5.1.55
   D-Arabinose 5-phosphate + H2O + Phosphoenolpyruvate → 3-Deoxy-D-manno-octulosonate 8-phosphate + Phosphate  (cytosol)
   Genes: WP_091465432.1

2. 3-deoxy-manno-octulosonate-8-phosphatase, EC 3.1.3.45
   H2O + 3-Deoxy-D-manno-octulosonate 8-phosphate → 3-Deoxy-D-manno-2-octulosonate + Phosphate  (cytosol)
   Genes: WP_091465244.1

3. 3-deoxy-manno-octulosonate cytidylyltransferase, EC 2.7.7.38
   CTP + 3-Deoxy-D-manno-2-octulosonate → CMP-3-deoxy-D-manno-octulosonate + Diphosphate  (cytosol)
   Genes: WP_091464862.1

4. 3-deoxy-D-manno-octulosonic acid transferase, EC 2.4.99.12
   CMP-3-deoxy-D-manno-octulosonate + 2,3,2'3'-Tetrakis(beta-hydroxymyristoyl)-D-glucosaminyl-1,6-beta-D-glucosamine 1,4'-bisphosphate → CMP + H+ + KDO-lipid IV(A)  (cytosol)
   Genes: WP_091466060.1

5. 3-deoxy-D-manno-octulosonic acid transferase, EC 2.4.99.13
   CMP-3-deoxy-D-manno-octulosonate + KDO-lipid IV(A) → CMP + H+ + KDO(2)-lipid IV(A)  (cytosol)
   Genes: WP_091466060.1

6. Endotoxin Synthesis (lauroyl transferase), EC 2.3.1.241
   Dodecanoyl-ACP (n-C12:0ACP) + KDO(2)-lipid IV(A) → Acyl carrier protein + KDO(2)-lipid IV(A) with laurate  (cytosol)
   Genes: WP_091468482.1

7. UDP-N-acetylglucosamine acyltransferase, EC 2.3.1.129
   (R)-3-Hydroxytetradecanoyl-[acyl-carrier protein] + UDP-N-acetyl-D-glucosamine ⇌ Acyl carrier protein + UDP-3-O-(3-hydroxytetradecanoyl)-N-acetylglucosamine  (cytosol)
   Genes: WP_091465042.1 or (WP_002988156.1 and WP_091465042.1)

8. UDP-3-O-acetylglucosamine deacetylase, EC 3.5.1.108
   H2O + UDP-3-O-(3-hydroxytetradecanoyl)-N-acetylglucosamine → Acetate + UDP-3-O-(3-hydroxytetradecanoyl)-D-glucosamine  (cytosol)
   Genes: WP_091465040.1

9. UDP-3-O-(3-hydroxymyristoyl)glucosamine acyltransferase, EC 2.3.1.191
   (R)-3-Hydroxytetradecanoyl-[acyl-carrier protein] + UDP-3-O-(3-hydroxytetradecanoyl)-D-glucosamine → Acyl carrier protein + H+ + UDP-2,3-bis(3-hydroxytetradecanoyl)glucosamine  (cytosol)
   Genes: WP_091465599.1

10. Lipid A disaccaride synthase, EC 2.4.1.182
   2,3-Bis(3-hydroxytetradecanoyl)-beta-D-glucosaminyl 1-phosphate + UDP-2,3-bis(3-hydroxytetradecanoyl)glucosamine → H+ + Lipid A Disaccharide + UDP  (cytosol)
   Genes: WP_091469254.1

11. Tetraacyldisaccharide 4'kinase, EC 2.7.1.130
   ATP + Lipid A Disaccharide → ADP + H+ + 2,3,2'3'-Tetrakis(beta-hydroxymyristoyl)-D-glucosaminyl-1,6-beta-D-glucosamine 1,4'-bisphosphate  (cytosol)
   Genes: WP_091466867.1

12. UDP-sugar hydrolase, EC 3.6.1.54
   H2O + UDP-2,3-bis(3-hydroxytetradecanoyl)glucosamine → 2 H+ + 2,3-Bis(3-hydroxytetradecanoyl)-beta-D-glucosaminyl 1-phosphate + UMP  (cytosol)
   Genes: WP_091469838.1

13. Endotoxin Synthesis (myristoyl transferase), EC 2.3.1.243
   KDO(2)-lipid IV(A) with laurate + Myristoyl-ACP (n-C14:0ACP) → Acyl carrier protein + KDO(2)-lipid (A)  (cytosol)

14. Lipid A transport via ABC system (periplasm)
   ATP [cytosol] + H2O [cytosol] + KDO(2)-lipid (A) [cytosol] → ADP [cytosol] + H+ [cytosol] + Phosphate [cytosol] + KDO(2)-lipid (A) [periplasm]
   Genes: WP_091464739.1 or WP_091468641.1

15. Phosphoethanolamine transferase (c-C16:1)
   KDO(2)-lipid (A) + Phosphatidylethanolamine (dihexadec-9enoyl, n-C16:1) → 1,2-Diacyl-sn-glycerol (dihexadec-9-enoyl, n-C16:1) + Phosphoethanolamine KDO(2)-lipid (A)  (periplasm)

16. Phosphoethanolamine lipid A transport via vector (periplasm to extracellular)
   Phosphoethanolamine KDO(2)-lipid (A) [periplasm] → Phosphoethanolamine KDO(2)-lipid (A) [extracellular space]

17. Phosphoethanolamine transferase (c-C16:1)
   KDO(2)-lipid (A) + Phosphatidylethanolamine (dioctadec-11-enoyl, n-C18:1) → 1,2-Diacyl-sn-glycerol (dioctadec-11-enoyl, n-C18:1) + Phosphoethanolamine KDO(2)-lipid (A)  (periplasm)